A KEGG organism pathway
Organism: Saccoglossus kowalevskii (acorn worm) (Eukaryotes > Animals > other Deuterostomes > Hemichordates)
The steps and any description are KEGG's general ones. This genome's genes are matched to them by orthology.

[Genes]
* 100367683: SWI/SNF-related matrix-associated actin-dependent regulator of chromatin subfamily A member 5-like [K11654; EC 5.6.2.-]
* 100369583: bromodomain adjacent to zinc finger domain protein 1A-like [K11655]
* 100374364: tyrosine-protein kinase BAZ1B-like [K11658]
* 100376277: bromodomain adjacent to zinc finger domain protein 2B-like [K26167]
* 100378375: DNA polymerase epsilon subunit 3-like [K02326; EC 2.7.7.7]
* 100370373: remodeling and spacing factor 1-like [K11657]
* 100376117: probable histone-binding protein Caf1-like [K10752]
* 100369484: chromatin complexes subunit BAP18-like [K23406]
* 100367353: inorganic pyrophosphatase-like [K11726; EC 3.6.1.1]
* 100377836: chromodomain-helicase-DNA-binding protein 4-like [K11643; EC 5.6.2.-]
* 100375702: histone deacetylase 2-like [K06067; EC 3.5.1.98]
* 100376048: methyl-CpG-binding domain protein 2-like [K11590]
* 100375815: metastasis-associated protein MTA1-like [K11660]
* 102808824: uncharacterized LOC102808824 [K23310]
* 100313562: brahma-like protein [K11647; EC 5.6.2.-]
* 100366401: SWI/SNF-related matrix-associated actin-dependent regulator of chromatin subfamily B member 1-like [K11648]
* 100369326: SWI/SNF complex subunit SMARCC2-like [K11649]
* 100366427: SWI/SNF-related matrix-associated actin-dependent regulator of chromatin subfamily D member 1-like [K11650]
* 100369794: SWI/SNF-related matrix-associated actin-dependent regulator of chromatin subfamily E member 1-like [K11651]
* act1 (100303600): actin 1 [K05692]
* act2 (100303601): actin 2 [K05692]
* 100377057: actin, cytoplasmic A3a-like [K05692]
* 100378690: actin-2-like [K05692]
* 102800667: actin-1-like [K05692]
* 102803182: actin, cytoplasmic-like [K05692]
* 102803405: actin, cytoplasmic-like [K05692]
* 100373036: actin-like protein 6B-like [K11652]
* 100373362: B-cell CLL/lymphoma 7 protein family member A-like [K25605]
* 100370652: AT-rich interactive domain-containing protein 1A-like [K11653]
* Cer-d4 (100313574): Cer-d4 protein [K13196]
* 100371942: AT-rich interactive domain-containing protein 2-like [K11765]
* 100375839: protein polybromo-1-like [K11757]
* 100377402: bromodomain-containing protein 7-like [K11723]
* 100368849: PHD finger protein 10-like [K22197]
* INO80 (100367350): INO80 homolog (S. cerevisiae) [K11665; EC 5.6.2.-]
* 100376652: INO80 complex subunit B-like [K11666]
* 100366672: INO80 complex subunit C-like [K11667]
* 100372371: INO80 complex subunit D-like [K11668]
* 100375506: INO80 complex subunit E-like [K11669]
* 100370057: nuclear factor related to kappa-B-binding protein-like [K11671]
* 100374637: microspherule protein 1-like [K11674]
* 102804855: ubiquitin carboxyl-terminal hydrolase isozyme L5-like [K05610; EC 3.4.19.12]
* RUVBL1 (100378466): RuvB-like 1 (E. coli) [K04499; EC 5.6.2.4]
* 100372493: ruvB-like 2-like [K11338; EC 5.6.2.3]
* 100370071: actin-related protein 5-like [K11672]
* 100368212: actin-related protein 8-like [K11673]
* 100378059: transcriptional repressor protein YY1-like [K09201]
* 100374387: YEATS domain-containing protein 4-like [K11341]
* 100369992: vacuolar protein sorting-associated protein 72 homolog [K11664]
* 100366484: histone H2A-like [K11251]
* 100366635: histone H2AX-like [K11251]
* 100368196: histone H2A-like [K11251]
* 100368618: histone H2A-like [K11251]
* 100369232: core histone macro-H2A.1-like [K11251]
* 100369609: histone H2A-like [K11251]
* 100369798: histone H2A-like [K11251]
* 100370202: histone H2A-like [K11251]
* 100370306: histone H2A-like [K11251]
* 100370315: histone H2A-like [K11251]
* 100370956: histone H2A-like [K11251]
* 100371231: histone H2A-like [K11251]
* 100371493: histone H2A-like [K11251]
* 100371724: histone H2A, embryonic-like [K11251]
* 100372207: histone H2A, gonadal-like [K11251]
* 100372710: histone H2A-like [K11251]
* 100374038: histone H2A-like [K11251]
* 100376033: histone H2A.V-like [K11251]
* 100376233: late histone H2A.1-like [K11251]
* 100376434: histone H2A-like [K11251]
* 100377283: histone H2A-like [K11251]
* 100377434: histone H2A-like [K11251]
* 100377681: histone H2A-like [K11251]
* 100377784: histone H2A-like [K11251]
* 100377884: histone H2A-like [K11251]
* 100378761: histone H2A-like [K11251]
* 100378955: histone H2A-like [K11251]
* 102802007: histone H2A-like [K11251]
* 102802259: histone H2A-like [K11251]
* 102803806: late histone H2A.L3-like [K11251]
* 102808055: probable histone H2A.1-like [K11251]
* 100376623: actin-related protein 6-like [K11662]
* 100370710: zinc finger HIT domain-containing protein 1-like [K11663]
* TRRAP (100374801): transformation/transcription domain-associated protein [K08874]
* 102807191: transformation/transcription domain-associated protein-like [K08874]
* 102810388: mortality factor 4-like protein 1-like [K11339]
* 102806289: MRG/MORF4L-binding protein-like [K11343]
* 100377338: bromodomain-containing protein 8-like [K11321]
* 100367932: inhibitor of growth protein 3-like [K11319]
* 100374204: enhancer of polycomb homolog 1-like [K11322]
* 100367678: chromatin modification-related protein MEAF6-like [K11344]
* 100374213: histone acetyltransferase KAT5-like [K11304; EC 2.3.1.48]

The pathway described above: ATP-dependent chromatin remodeling - Saccoglossus kowalevskii (acorn worm)
KEGG pathway sko03082
Class: Genetic Information Processing > Chromosome
